Pentose phosphate pathway in Ifrita kowaldi

Class: Carbohydrate degradation. Proteins placed by automatic annotation (unreviewed entries).

Sub-pathway: D-ribose 5-phosphate from D-ribulose 5-phosphate (non-oxidative stage)
Step 1 of 1: ribose-5-phosphate isomerase (EC 5.3.1.6). Genes: Rpia (IFRKOW_R12932, A0A7K6PQH7)
  aldehydo-D-ribose 5-phosphate = D-ribulose 5-phosphate [RHEA:14657]

Sub-pathway: D-glyceraldehyde 3-phosphate and beta-D-fructose 6-phosphate from D-ribose 5-phosphate and D-xylulose 5-phosphate (non-oxidative stage)
Step 2 of 3: transaldolase (EC 2.2.1.2). Genes: Taldo1 (IFRKOW_R04184, A0A7K6PE74)
  D-sedoheptulose 7-phosphate + D-glyceraldehyde 3-phosphate = D-erythrose 4-phosphate + beta-D-fructose 6-phosphate [RHEA:17053]

Sub-pathway: D-ribulose 5-phosphate from D-glucose 6-phosphate (oxidative stage)
Step 2 of 3: 6-phosphogluconolactonase (EC 3.1.1.31); glucose-6-phosphate dehydrogenase (NADP(+)) (EC 1.1.1.49); glucose-6-phosphate dehydrogenase [NAD(P)(+)] (EC 1.1.1.363); glucose 1-dehydrogenase [NAD(P)(+)] (EC 1.1.1.47). Genes: H6pd (IFRKOW_R01412, A0A7K6PFD6)
  6-phospho-D-glucono-1,5-lactone + H2O = 6-phospho-D-gluconate + H(+) [RHEA:12556]
  D-glucose 6-phosphate + NADP(+) = 6-phospho-D-glucono-1,5-lactone + NADPH + H(+) [RHEA:15841]
  D-glucose 6-phosphate + NAD(+) = 6-phospho-D-glucono-1,5-lactone + NADH + H(+) [RHEA:38215]
  2-deoxy-D-glucose 6-phosphate + NAD(+) = 2-deoxy-6-phospho-D-glucono-1,5-lactone + NADH + H(+) [RHEA:62064]
  D-galactose 6-phosphate + NADP(+) = 6-phospho-D-galactono-1,5-lactone + NADPH + H(+) [RHEA:62072]
  D-glucose 6-sulfate + NADP(+) = 6-sulfo-D-glucono-1,5-lactone + NADPH + H(+) [RHEA:62080]
  D-glucosamine 6-phosphate + NADP(+) = 2-amino-2-deoxy-6-phospho-D-glucono-1,5-lactone + NADPH + 2 H(+) [RHEA:62088]
  2-deoxy-D-glucose 6-phosphate + NADP(+) = 2-deoxy-6-phospho-D-glucono-1,5-lactone + NADPH + H(+) [RHEA:62068]
  D-galactose 6-phosphate + NAD(+) = 6-phospho-D-galactono-1,5-lactone + NADH + H(+) [RHEA:62076]
  D-glucose + NAD(+) = D-glucono-1,5-lactone + NADH + H(+) [RHEA:14293]
  D-glucose + NADP(+) = D-glucono-1,5-lactone + NADPH + H(+) [RHEA:14405]
Step 3 of 3: phosphogluconate dehydrogenase (NADP(+)-dependent, decarboxylating) (EC 1.1.1.44). Genes: Pgd (IFRKOW_R13458, A0A7K6PJ26)
  6-phospho-D-gluconate + NADP(+) = D-ribulose 5-phosphate + CO2 + NADPH [RHEA:10116]
